Nitrate reduction (assimilation) in Roseivivax lentus

Class: Nitrogen metabolism. Proteins placed by automatic annotation (unreviewed entries).

Other members. Genes: SAMN05421759_10225 (A0A1N7KSH8)
